# ZNF383
Organism: Homo sapiens
Evidence: text mining, prediction, high-throughput screens or automatic expansion of pathway diagrams; not curated as such by hand
Identifier: Q8NA42
Protein name: Zinc finger protein 383

Text-mined or predicted regulation:
- Transcription factors without a cited paper, each regulates transcription of ZNF383: CTCF, E2F1, FOS, GATA3, TAL1 [PAZAR, DoRothEA confidence D]; FOXK1, SNAPC4 [ReMap, DoRothEA confidence D]

Intercellular roles and location: intracellular